Organism: Leptospira brenneri. Proteins placed by automatic annotation (unreviewed entries).

Sub-pathway: XMP from IMP
Step 1 of 1: IMP dehydrogenase (EC 1.1.1.205). Genes: guaB (EHQ30_13675, A0A2M9Y3D7)
  IMP + NAD(+) + H2O = XMP + NADH + H(+) [RHEA:11708]

Pathway: XMP biosynthesis via de novo pathway (purine metabolism) in Leptospira brenneri.
